Selenocysteinyl-tRNA(Sec) biosynthesis in Pseudogymnoascus verrucosus

Class: Aminoacyl-tRNA biosynthesis. Proteins placed by automatic annotation (unreviewed entries).

Other members. Genes: SES1 (VE01_05192, A0A1B8GI28), DIA4 (VE01_03796, A0A1B8GQU5)
